Organism: Gossypium hirsutum
Source: MapMan bin assignment (PLAZA 5.0)

Genes assigned to this bin (14):
Gohir.A05G391500, Gohir.A06G152200, Gohir.A07G084200, Gohir.A07G168600, Gohir.A07G187600, Gohir.A10G010600, Gohir.A13G154300, Gohir.D04G025800, Gohir.D06G158500, Gohir.D07G090300, Gohir.D07G175100, Gohir.D07G194400, Gohir.D10G010300, Gohir.D13G159000

MapMan bin: Protein modification > phosphorylation > protein tyrosine phosphatase (PTP) superfamily > atypical PTP phosphatase (PFA-DSP)
Identifier: 18.4.24.4
Parent bin: Protein modification > phosphorylation > protein tyrosine phosphatase (PTP) superfamily
